A KEGG organism pathway
Organism: Carnobacterium maltaromaticum (Prokaryotes > Bacteria > Bacilli > Carnobacterium)
Derived from the reference map by orthology, which does not show that the pathway is active here.

## Reactions
* Lactoyl-CoA => (S)-Lactate. Lactoyl-CoA + Acetate <=> (S)-Lactate + Acetyl-CoA (R05508, EC 2.8.3.1). Catalysed by propionate CoA-transferase: pct (BN424_857).
* Acrylamide => Acrylic acid. Acrylic acid + Ammonia <=> Acrylamide + H2O (R05551, EC 3.5.1.4). Catalysed by amidase: nylA (BN424_353).
* 3-Vinylcatechol => 2-Hydroxy-6-oxoocta-2,4,7-trienoate. 3-Vinylcatechol + Oxygen <=> 2-Hydroxy-6-oxoocta-2,4,7-trienoate (R05404, EC 1.13.11.2). Catalysed by catechol 2,3-dioxygenase: BN424_770.
* 2-Phenylacetamide => Phenylacetic acid. 2-Phenylacetamide + H2O <=> Phenylacetic acid + Ammonia (R02540, EC 3.5.1.4). Catalysed by amidase: nylA.

This pathway is Styrene degradation - Carnobacterium maltaromaticum.
KEGG pathway cml00643
Class: Metabolism > Xenobiotics biodegradation and metabolism
